Organism: Beta vulgaris subsp. vulgaris
Source: MapMan bin assignment (MapMan store resource 534)

Genes assigned to this bin (6):
bv4_097640_szor, bv4_072720_ohdu, bv7_170190_qoni, bv2_029330_kios, bv3_061350_fahh, bv_002120_fpmp

MapMan bin: RNA biosynthesis > transcriptional regulation > NF-Y transcription factor complex > component NF-YA
Identifier: 15.5.49.1
Parent bin: RNA biosynthesis > transcriptional regulation > NF-Y transcription factor complex
